One subsystem of EMBL GEMs Phycicoccus cremeus CGMCC 1 6963, a genome-scale metabolic model of Phycicoccus cremeus CGMCC 1 6963: 96 reactions and 82 genes.
The model file names no subsystems; reactions are grouped by the subsystem or pathway that their identifiers have in BiGG, VMH, KEGG or MetaCyc, so a group may be only a fragment of its pathway.

1. 2hh24dd hydratase
   H2O + 2-Hydroxyhepta-2-4-dienedioate -> 2,4-Dihydroxyhept-2-enedioate  (cytosol)

2. 2,4-dihydroxyhept-2-ene-1,7-dioic acid aldolase, EC 4.1.2.52
   2,4-Dihydroxyhept-2-enedioate -> Pyruvate + Succinic semialdehyde  (cytosol)

3. 2-dehydro-3-deoxy-6-phosphogalactonate aldolase, EC 4.1.2.55
   2-Dehydro-3-deoxy-D-galactonate 6-phosphate <-> Glyceraldehyde 3-phosphate + Pyruvate  (cytosol)
   Genes: WP_091759150.1

4. Tagatose-bisphosphate aldolase, EC 4.1.2.40
   D-Tagatose 1,6-biphosphate <-> Dihydroxyacetone phosphate + Glyceraldehyde 3-phosphate  (cytosol)
   Genes: WP_091762585.1

5. 5-dehydro-D-gluconate reductase, EC 1.1.1.69
   5-Dehydro-D-gluconate + H+ + NADPH <-> D-Gluconate + NADP+  (cytosol)
   Genes: WP_091758710.1

6. Gluconokinase, EC 2.7.1.12
   ATP + D-Gluconate -> 6-Phospho-D-gluconate + ADP + H+  (cytosol)
   Genes: WP_091759149.1

7. N-acetylmuramate 6-phosphate hydrolase, EC 4.2.1.126
   N-acetylmuramate 6-phosphate + H2O -> N-Acetyl-D-glucosamine 6-phosphate + D-Lactate  (cytosol)
   Genes: WP_091759599.1

8. N-acetylglucosamine-6-phosphate deacetylase, EC 3.5.1.25
   N-Acetyl-D-glucosamine 6-phosphate + H2O -> Acetate + D-Glucosamine 6-phosphate  (cytosol)
   Genes: WP_091755731.1

9. Glucosamine-6-phosphate deaminase, EC 3.5.99.6
   D-Glucosamine 6-phosphate + H2O -> D-Fructose 6-phosphate + Ammonium  (cytosol)
   Genes: WP_091755726.1

10. Mannose-6-phosphate isomerase, EC 5.3.1.8
   D-Mannose 6-phosphate <-> D-Fructose 6-phosphate  (cytosol)
   Genes: WP_091757090.1 or WP_091758430.1

11. N-acetylmannosamine 6-phosphate epimerase, EC 5.1.3.9
   N-Acetyl-D-mannosamine 6-phosphate <-> N-Acetyl-D-glucosamine 6-phosphate  (cytosol)

12. Adenosine hydrolase, EC 3.2.2.8
   Adenosine + H2O -> Adenine + D-Ribose  (cytosol)
   Genes: WP_091762294.1

13. Ribokinase, EC 2.7.1.15
   ATP + D-Ribose -> ADP + H+ + Alpha-D-Ribose 5-phosphate  (cytosol)
   Genes: WP_091756891.1 or WP_091762179.1 or WP_091762390.1 or WP_091763302.1

14. Alcohol dehydrogenase (methanol), EC 1.1.1.244
   Methanol + NAD+ <-> Formaldehyde + H+ + NADH  (cytosol)

15. Aldehyde dehydrogenase (propanal, NADP)
   H2O + NADP+ + Propanal -> 2 H+ + NADPH + Propionate (n-C3:0)  (cytosol)
   Genes: WP_091759648.1

16. Propionate kinase, EC 2.7.2.15
   ADP + Propanoyl phosphate <-> ATP + Propionate (n-C3:0)  (cytosol)
   Genes: WP_091762826.1

17. Aldehyde dehydrogenase (butanal, NAD)
   Butanal + H2O + NAD+ -> Butyrate (n-C4:0) + 2 H+ + NADH  (cytosol)
   Genes: WP_091761132.1

18. Butyraldehyde:ferredoxin oxidoreductase
   Butanal + H2O + Ferredoxin (oxidized form 4:2) <-> Butyrate (n-C4:0) + 3 H+ + Ferredoxin (reduced form 4:2)  (cytosol)

19. Pyruvate synthase
   2-Oxobutanoate + CoA + Ferredoxin (oxidized form 4:2) <-> CO2 + H+ + Propanoyl-CoA + Ferredoxin (reduced form 4:2)  (cytosol)

20. 4-methyl-2-oxopentaoate dehydrogenase (ferredoxin)
   4-Methyl-2-oxopentanoate + CoA + Ferredoxin (oxidized form 4:2) <-> CO2 + H+ + Isovaleryl-CoA + Ferredoxin (reduced form 4:2)  (cytosol)

21. 3-methyl-2-oxopentanoate dehydrogenase (ferredoxin)
   (S)-3-Methyl-2-oxopentanoate + CoA + Ferredoxin (oxidized form 4:2) <-> CO2 + H+ + 2-Methylbutanoyl-CoA + Ferredoxin (reduced form 4:2)  (cytosol)

22. 3-oxoacid CoA-transferase (Succinyl-CoA: 3-methylbutanoate)
   Succinyl-CoA + 3-Methylbutanoic acid <-> Succinate + Isovaleryl-CoA  (cytosol)
   Genes: WP_091759664.1

23. Propanoyl-CoA: succinate CoA-transferase, EC 2.8.3.1
   Propanoyl-CoA + Succinate -> Propionate (n-C3:0) + Succinyl-CoA  (cytosol)
   Genes: WP_091756380.1 or WP_091759664.1

24. Methylmalonyl-CoA mutase
   Succinyl-CoA -> (S)-Methylmalonyl-CoA  (cytosol)
   Genes: WP_091755736.1

25. Methylmalonyl-CoA epimerase, EC 5.1.99.1
   (R)-Methylmalonyl-CoA <-> (S)-Methylmalonyl-CoA  (cytosol)
   Genes: WP_091755704.1 or WP_091758246.1

26. Methylmalonyl-CoA mutase, EC 5.4.99.2
   Succinyl-CoA -> (R)-Methylmalonyl-CoA  (cytosol)
   Genes: WP_091755736.1 or (WP_091761076.1 and WP_091762113.1)

27. Phosphate acetyltransferase, EC 2.3.1.8
   Phosphate + Propanoyl-CoA -> CoA + Propanoyl phosphate  (cytosol)

28. Allantoate amidohydrolase, EC 3.5.3.9
   Allantoate + 2 H+ + 2 H2O -> CO2 + 2 Ammonium + (-)-Ureidoglycolate  (cytosol)
   Genes: WP_091759162.1

29. Altronate hydrolase, EC 4.2.1.7
   D-Altronate -> 2-Dehydro-3-deoxy-D-gluconate + H2O  (cytosol)
   Genes: WP_091762058.1

30. 2-dehydro-3-deoxygluconokinase, EC 2.7.1.45
   2-Dehydro-3-deoxy-D-gluconate + ATP -> 2-Dehydro-3-deoxy-D-gluconate 6-phosphate + ADP + H+  (cytosol)
   Genes: WP_091762279.1

31. N-acetyl-D-mannosamine kinase, EC 2.7.1.60
   N-Acetyl-D-mannosamine + ATP -> N-Acetyl-D-mannosamine 6-phosphate + ADP + H+  (cytosol)

32. 6-phospho-beta-glucosidase
   H2O + 6pgg c -> D-Glucose 6-phosphate + D-Glucose  (cytosol)
   Genes: WP_091762891.1

33. Fructoselysine phosphate deglycase
   Fructoselysine Phosphate + H2O <-> D-Glucose 6-phosphate + L-Lysine  (cytosol)
   Genes: WP_091758543.1

34. Phosphoglucomutase, EC 5.4.2.5
   D-Glucose 1-phosphate <-> D-Glucose 6-phosphate  (cytosol)
   Genes: WP_091757527.1 or WP_091758825.1

35. Alpha,alpha-trehalose-phosphate synthase (UDP-forming), EC 2.4.1.15
   D-Glucose 6-phosphate + UDPglucose -> H+ + Alpha,alpha'-Trehalose 6-phosphate + UDP  (cytosol)
   Genes: WP_091758379.1

36. Trehalose-6-phosphate hydrolase, EC 3.2.1.93
   H2O + Alpha,alpha'-Trehalose 6-phosphate -> D-Glucose 6-phosphate + D-Glucose  (cytosol)
   Genes: WP_091757533.1 or WP_091761649.1

37. 3,5-cyclic-nucleotide phosphodiesterase
   H2O + Cyclic diguanosine monophosphate -> H+ + 5-Phosphoguanylyl(3->5)guanosine  (cytosol)
   Genes: WP_091755895.1 or WP_091755941.1 or WP_091756449.1 or WP_091761948.1

38. Cytidine hydrolase, EC 3.2.2.8
   Cytidine + H2O -> Cytosine + D-Ribose  (cytosol)
   Genes: WP_091762294.1

39. Deoxyribokinase, EC 2.7.1.15
   ATP + Deoxyribose -> 2-Deoxy-D-ribose 5-phosphate + ADP + H+  (cytosol)
   Genes: WP_091763302.1

40. Deoxyribose-phosphate aldolase, EC 4.1.2.4
   2-Deoxy-D-ribose 5-phosphate -> Acetaldehyde + Glyceraldehyde 3-phosphate  (cytosol)
   Genes: WP_091761134.1

41. Aldehyde dehydrogenase (acetaldehyde, NAD), EC 1.2.1.5
   Acetaldehyde + H2O + NAD+ -> Acetate + 2 H+ + NADH  (cytosol)
   Genes: WP_091759256.1 or WP_091759648.1 or WP_091761132.1

42. Aldehyde dehydrogenase (acetaldehyde, NADP), EC 1.2.1.5
   Acetaldehyde + H2O + NADP+ -> Acetate + 2 H+ + NADPH  (cytosol)
   Genes: WP_091759648.1

43. D(-)-tartrate dehydratase, EC 4.2.1.81
   D-tartrate -> H2O + Oxaloacetate  (cytosol)
   Genes: WP_091756294.1

44. Beta-fructofuranosidase, EC 3.2.1.26
   H2O + Sucrose 6-phosphate -> D-Fructose + D-Glucose 6-phosphate  (cytosol)

45. Hexokinase (D-fructose:ATP), EC 2.7.1.4
   ATP + D-Fructose -> ADP + D-Fructose 6-phosphate + H+  (cytosol)
   Genes: WP_091756571.1

46. Formyl-CoA Transferase, EC 2.8.3.16
   Formyl-CoA + Oxalate <-> Formate + Oxalyl-CoA  (cytosol)
   Genes: WP_091759264.1

47. Fructoselysine Kinase
   ATP + Fructoselysine -> ADP + Fructoselysine Phosphate + H+  (cytosol)
   Genes: WP_091758542.1

48. Galactarate dehydratase, EC 4.2.1.42
   D-Galactarate -> 5-Dehydro-4-deoxy-D-glucarate + H2O  (cytosol)
   Genes: WP_091762058.1

49. 5-dehydro-4-deoxyglucarate aldolase, EC 4.1.2.20
   5-Dehydro-4-deoxy-D-glucarate -> 2-Hydroxy-3-oxopropanoate + Pyruvate  (cytosol)

50. Tartronate semialdehyde reductase, EC 1.1.1.60
   2-Hydroxy-3-oxopropanoate + H+ + NADH <-> (R)-Glycerate + NAD+  (cytosol)

51. Galactonate dehydratase, EC 4.2.1.6
   D-Galactonate -> 2-Dehydro-3-deoxy-D-galactonate + H2O  (cytosol)
   Genes: WP_091758728.1 or WP_091759150.1

52. 2-dehydro-3-deoxygalactonokinase, EC 2.7.1.58
   2-Dehydro-3-deoxy-D-galactonate + ATP -> 2-Dehydro-3-deoxy-D-galactonate 6-phosphate + ADP + H+  (cytosol)

53. A-galactosidase (melibiose), EC 3.2.1.22
   H2O + Melibiose -> D-Galactose + D-Glucose  (cytosol)
   Genes: WP_091759093.1 or WP_091761034.1 or WP_091762400.1

54. Galactokinase, EC 2.7.1.6
   ATP + D-Galactose <-> ADP + Alpha-D-Galactose 1-phosphate + H+  (cytosol)
   Genes: WP_091761018.1

55. Galactitol-1-phosphate dehydrogenase, EC 1.1.1.251, 1.1.1.
   Galactitol 1-phosphate + NAD+ <-> H+ + NADH + D-Tagatose 6-phosphate  (cytosol)
   Genes: WP_091757662.1

56. Phosphofructokinase, EC 2.7.1.56
   ATP + D-Tagatose 6-phosphate -> ADP + H+ + D-Tagatose 1,6-biphosphate  (cytosol)
   Genes: WP_091755719.1

57. Glucuronate isomerase (D-glucuronate), EC 5.3.1.12
   D-Glucuronate <-> D-Fructuronate  (cytosol)
   Genes: WP_091762072.1

58. Mannonate oxidoreductase, EC 1.1.1.57
   D-Mannonate + NAD+ <-> D-Fructuronate + H+ + NADH  (cytosol)
   Genes: WP_091758850.1 or WP_091762277.1

59. Glucuronate isomerase (D-galacturonate), EC 5.3.1.12
   D-Galacturonate <-> D-Tagaturonate  (cytosol)
   Genes: WP_091762072.1

60. Tagaturonate reductase, EC 1.1.1.58
   D-Altronate + NAD+ <-> H+ + NADH + D-Tagaturonate  (cytosol)

61. Ketoinositol reductase
   Myo-Inositol + NADP+ <-> H+ + NADPH + 2-Inosose  (cytosol)
   Genes: WP_091763278.1

62. B-galactosidase, EC 3.2.1.23
   H2O + Lactose -> D-Galactose + D-Glucose  (cytosol)
   Genes: WP_091761025.1

63. B-galactosidase, EC 3.2.1.23
   H2O + Lactose -> D-Galactose + D-Glucose  (periplasm)
   Genes: WP_091761626.1

64. Lactaldehyde dehydrogenase, EC 1.2.1.22
   H2O + L-Lactaldehyde + NAD+ -> 2 H+ + L-Lactate + NADH  (cytosol)
   Genes: WP_091759648.1 or WP_091761132.1

65. D-mannonate hydrolyase, EC 4.2.1.8
   D-Mannonate -> 2-Dehydro-3-deoxy-D-gluconate + H2O  (cytosol)

66. Maltose trehalose isomerase, EC 5.4.99.16
   Trehalose <-> Maltose  (cytosol)
   Genes: WP_091757531.1 or WP_091759147.1

67. Amylomaltase (maltotriose), EC 2.4.1.25
   Maltose + Maltotriose -> D-Glucose + Maltotetraose  (cytosol)
   Genes: WP_091762427.1

68. Amylomaltase (maltotetraose), EC 2.4.1.25
   Maltose + Maltotetraose -> D-Glucose + Maltopentaose  (cytosol)
   Genes: WP_091762427.1

69. Amylomaltase (maltopentaose), EC 2.4.1.25
   Maltose + Maltopentaose -> D-Glucose + Maltohexaose  (cytosol)
   Genes: WP_091762427.1

70. Amylomaltase (maltohexaose), EC 2.4.1.25
   Maltose + Maltohexaose -> D-Glucose + Maltoheptaose  (cytosol)
   Genes: WP_091762427.1

71. Maltodextrin glucosidase (maltoheptaose), EC 3.2.1.20
   H2O + Maltoheptaose -> D-Glucose + Maltohexaose  (cytosol)
   Genes: WP_091759093.1 or WP_091761649.1 or WP_091762400.1

72. Maltodextrin glucosidase (maltohexaose), EC 3.2.1.20
   H2O + Maltohexaose -> D-Glucose + Maltopentaose  (cytosol)
   Genes: WP_091759093.1 or WP_091761649.1 or WP_091762400.1

73. Maltodextrin glucosidase (maltopentaose), EC 3.2.1.74
   H2O + Maltopentaose -> D-Glucose + Maltotetraose  (cytosol)
   Genes: WP_091759093.1 or WP_091761649.1 or WP_091762400.1

74. Maltodextrin glucosidase (maltotetraose)
   H2O + Maltotetraose -> D-Glucose + Maltotriose  (cytosol)
   Genes: WP_091759093.1 or WP_091761649.1 or WP_091762400.1

75. Maltodextrin glucosidase (maltotriose), EC 3.2.1.20
   H2O + Maltotriose -> D-Glucose + Maltose  (cytosol)
   Genes: WP_091759093.1 or WP_091761649.1 or WP_091762400.1

76. Phenylacetate-CoA ligase, EC 6.2.1.30
   ATP + CoA + Phenylacetic acid -> AMP + Phenylacetyl-CoA + Diphosphate  (cytosol)
   Genes: WP_091762942.1

77. Ring 1,2-phenylacetyl-CoA epoxidase (NADPH)
   H+ + NADPH + O2 + Phenylacetyl-CoA -> H2O + NADP+ + Ring 1,2-epoxyphenylacetyl-CoA  (cytosol)

78. Ring 1,2-epoxyphenylacetyl-CoA isomerase (oxepin-CoA forming)
   Ring 1,2-epoxyphenylacetyl-CoA <-> 2-oxepin-2(3H)-ylideneacetyl-CoA  (cytosol)
   Genes: WP_091756133.1

79. Oxepin-CoA hydrolase/ 3-oxo-5,6-dehydrosuberyl-CoA semialdehyde dehydrogenase (NADP+)
   2-oxepin-2(3H)-ylideneacetyl-CoA + 2 H2O + NADP+ -> 3-oxo-5,6-dehydrosuberyl-CoA + 2 H+ + NADPH  (cytosol)

80. 3-oxo-5,6-dehydrosuberyl-CoA thiolase, EC 2.3.1.223
   3-oxo-5,6-dehydrosuberyl-CoA + CoA -> 2,3-dehydroadipyl-CoA + Acetyl-CoA  (cytosol)
   Genes: WP_091756133.1 and WP_091763188.1

81. 2,3-dehydroadipyl-CoA hydratase, EC 4.2.1.17
   2,3-dehydroadipyl-CoA + H2O <-> (3S)-3-Hydroxyadipyl-CoA  (cytosol)
   Genes: WP_091756006.1 or WP_091756834.1

82. 3-hydroxyadipyl-CoA dehydrogenase (NAD+), EC 1.1.1.35
   (3S)-3-Hydroxyadipyl-CoA + NAD+ <-> H+ + NADH + 3-Oxoadipyl-CoA  (cytosol)
   Genes: WP_091762546.1

83. Phosphoglycolate phosphatase, EC 3.1.3.18
   2-Phosphoglycolate + H2O -> Glycolate + Phosphate  (cytosol)
   Genes: WP_091761520.1

84. Glycolate oxidase
   Glycolate + Ubiquinone-8 -> Glyoxylate + Ubiquinol-8  (cytosol)
   Genes: WP_091757860.1

85. Glycolate oxidase
   Glycolate + Menaquinone 8 -> Glyoxylate + Menaquinol 8  (cytosol)
   Genes: WP_091757860.1

86. Glycolate oxidase
   2-Demethylmenaquinone 8 + Glycolate -> 2-Demethylmenaquinol 8 + Glyoxylate  (cytosol)
   Genes: WP_091757860.1

87. Phosphomannomutase, EC 5.4.2.8
   D-Mannose 1-phosphate <-> D-Mannose 6-phosphate  (cytosol)
   Genes: WP_091756298.1 or WP_091761136.1 or WP_091761311.1 or WP_091763265.1

88. Mannose 6-phosphate phosphatase
   H2O + D-Mannose 6-phosphate -> D-Mannose + Phosphate  (cytosol)
   Genes: WP_091760917.1

89. Hexokinase (D-mannose:ATP), EC 2.7.1.7
   ATP + D-Mannose -> ADP + H+ + D-Mannose 6-phosphate  (cytosol)

90. Sucrose hydrolyzing enzyme, EC 3.2.1.48
   H2O + Sucrose -> D-Fructose + D-Glucose  (cytosol)
   Genes: WP_091761649.1

91. UDPglucose 4-epimerase, EC 5.1.3.2
   UDPglucose <-> UDPgalactose  (cytosol)
   Genes: WP_091758178.1 or WP_091762621.1 or WP_091762907.1 or WP_091763288.1 or WP_091763437.1

92. Uridine hydrolase, EC 3.2.2.3
   H2O + Uridine -> D-Ribose + Uracil  (cytosol)
   Genes: WP_091762294.1

93. Xylose isomerase, EC 5.3.1.5
   D-Xylose <-> D-Xylulose  (cytosol)

94. Xylulokinase, EC 2.7.1.17
   ATP + D-Xylulose -> ADP + H+ + D-Xylulose 5-phosphate  (cytosol)
   Genes: WP_091758854.1

95. Glycerol-3-phosphatase, EC 3.1.3.21
   Glycerol 3-phosphate + H2O -> Glycerol + Phosphate  (cytosol)
   Genes: WP_091759170.1

96. Glycerol kinase, EC 2.7.1.30
   ATP + Glycerol -> ADP + Glycerol 3-phosphate + H+  (cytosol)
   Genes: WP_091763389.1 or WP_091763395.1

Subsystem: Alternate Carbon Metabolism